# Ubiquinone and other terpenoid-quinone biosynthesis - Yersinia fenwicki NZRM 4767
KEGG pathway yfe00130
Organism: Yersinia fenwicki NZRM 4767
The steps and any description are KEGG's general ones. This genome's genes are matched to them by orthology.
Only part of this genome's gene assignments is listed here.
Class: Metabolism > Metabolism of cofactors and vitamins

Ubiquinone biosynthesis, prokaryotes, chorismate (+ polyprenyl-PP) => ubiquinol (module M00117, partly present)
1) Chorismate <=> 4-Hydroxybenzoate. Reaction R01302.
2) 4-Hydroxybenzoate + all-trans-Polyprenyl diphosphate => 4-Hydroxy-3-polyprenylbenzoate. Reaction R05000.
3) 4-Hydroxy-3-polyprenylbenzoate => 2-Polyprenylphenol. Reaction R04985.
4) 2-Polyprenylphenol => 2-Polyprenyl-6-hydroxyphenol. 2-Polyprenylphenol + NADPH + H+ + Oxygen <=> 2-Polyprenyl-6-hydroxyphenol + NADP+ + H2O (R08768, EC 1.14.13.240). Catalysed by 2-polyprenylphenol 6-hydroxylase: ubiI (ACF3VQ_03975).
5) 2-Polyprenyl-6-hydroxyphenol => 2-Polyprenyl-6-methoxyphenol. 2-Polyprenyl-6-hydroxyphenol + S-Adenosyl-L-methionine <=> 2-Polyprenyl-6-methoxyphenol + S-Adenosyl-L-homocysteine (R08769, EC 2.1.1.222). Catalysed by 2-polyprenyl-6-hydroxyphenyl methylase / 3-demethylubiquinone-9 3-methyltransferase: ubiG (ACF3VQ_07175).
6) 2-Polyprenyl-6-methoxyphenol => 2-Methoxy-6-all-trans-polyprenyl-1,4-benzoquinol. 2-Polyprenyl-6-methoxyphenol + Oxygen <=> 2-Methoxy-6-all-trans-polyprenyl-1,4-benzoquinol + H2O (R12658, EC 1.14.13.-). Catalysed by 2-octaprenyl-6-methoxyphenol hydroxylase: ubiH (ACF3VQ_03970).
7) 2-Methoxy-6-all-trans-polyprenyl-1,4-benzoquinol => 5-Methoxy-2-methyl-3-(all-trans-polyprenyl)benzene-1,4-diol. Reaction R09737.
8) 5-Methoxy-2-methyl-3-(all-trans-polyprenyl)benzene-1,4-diol => 3-Demethylubiquinol. 5-Methoxy-2-methyl-3-(all-trans-polyprenyl)benzene-1,4-diol + Reduced acceptor + Oxygen <=> 3-Demethylubiquinol + Acceptor + H2O (R12067, EC 1.14.99.60). Catalysed by 3-demethoxyubiquinol 3-hydroxylase: ubiF (ACF3VQ_14730).
9) 3-Demethylubiquinol => Ubiquinol. S-Adenosyl-L-methionine + 3-Demethylubiquinol <=> S-Adenosyl-L-homocysteine + Ubiquinol (R12657, EC 2.1.1.64). Catalysed by 2-polyprenyl-6-hydroxyphenyl methylase / 3-demethylubiquinone-9 3-methyltransferase: ubiG.

Further reactions
- Chorismate <=> Isochorismate (R01717, EC 5.4.4.2). Catalysed by menaquinone-specific isochorismate synthase: menF (ACF3VQ_07105).
- 2-Succinylbenzoate => 2-Succinylbenzoyl-CoA. ATP + 2-Succinylbenzoate + CoA <=> AMP + Diphosphate + 2-Succinylbenzoyl-CoA (R04030, EC 6.2.1.26). Catalysed by o-succinylbenzoate---CoA ligase: menE (ACF3VQ_07130).
- Phylloquinone => Phylloquinol. Phylloquinone + NADH + H+ <=> Phylloquinol + NAD+ (R03816, EC 1.6.5.2). Catalysed by NAD(P)H dehydrogenase (quinone): wrbA (ACF3VQ_09695).
- Links 2-Polyprenyl-3-methyl-6-methoxy-1,4-benzoquinone and 2-Polyprenyl-3-methyl-5-hydroxy-6-methoxy-1,4-benzoquinone. 2-Polyprenyl-3-methyl-6-methoxy-1,4-benzoquinone + Reduced acceptor + Oxygen <=> 2-Polyprenyl-3-methyl-5-hydroxy-6-methoxy-1,4-benzoquinone + Acceptor + H2O (R08775, EC 1.14.13.-). Catalysed by 3-demethoxyubiquinol 3-hydroxylase: ubiF.
- Menaquinone => Menaquinol. Menaquinone + H+ + NADH <=> Menaquinol + NAD+ (R02964, EC 1.6.5.2). Catalysed by NAD(P)H dehydrogenase (quinone): wrbA.
- 2-Polyprenyl-6-methoxyphenol + Oxygen <=> 2-Polyprenyl-6-methoxy-1,4-benzoquinone + H2O (R08773, EC 1.14.13.-). Catalysed by 2-octaprenyl-6-methoxyphenol hydroxylase: ubiH.

Modules complete in this genome
- Menaquinone biosynthesis, chorismate (+ polyprenyl-PP) => menaquinol (M00116)
